Erwinia tracheiphila BuffGH

Carbohydrate-active enzymes of this genome, by CAZy family (locus or protein name [GenBank protein]).
Taxonomy ID: 65700
Lineage: cellular organisms; Bacteria; Pseudomonadati; Pseudomonadota; Gammaproteobacteria; Enterobacterales; Erwiniaceae; Erwinia
Glycoside Hydrolases (GH) in 45 proteins; GlycosylTransferases (GT) in 37 proteins; Polysaccharide Lyases (PL) in 4 proteins; Carbohydrate Esterases (CE) in 2 proteins; Auxiliary Activitys (AA) in 2 proteins; Carbohydrate-Binding Modules (CBM) in 9 proteins

GH1
  LU631_14645 (AscB) [UIA86277.1]
  LU631_18435 [UIA90146.1]
  LU631_20365 [UIA87107.1]
GH2
  LU631_24425 [UIA87757.1]
GH3
  LU631_17690 (BglX) [UIA86705.1]
  LU631_11855 (NagZ) [UIA90065.1]
GH5
  LU631_00505 [UIA88021.1]
GH13
  LU631_05335 [UIA88770.1]
GH18+CBM12+AA10+CBM12
  LU631_16370 [UIA86518.1]
GH19
  LU631_12220 [UIA89825.1]
  LU631_12300 [UIA89838.1]
GH20
  LU631_10175 [UIA89508.1]
GH23
  LU631_12460 (EmtA) [UIA89851.1]
  LU631_02730 [UIA88363.1]
  LU631_08485 (MltF) [UIA89258.1]
  LU631_22885 (SltY) [UIA87507.1]
  LU631_20630 (MltC) [UIA87152.1]
  LU631_07945 [UIA89176.1]
GH23+CBM50+CBM50
  LU631_06550 (MltD) [UIA88954.1]
GH24
  LU631_15380 [UIA86377.1]
  LU631_16360 [UIA86516.1]
  LU631_03005 [UIA88415.1]
  LU631_10675 [UIA89578.1]
  LU631_02630 [UIA88346.1]
  LU631_07285 [UIA89061.1]
  LU631_09230 [UIA89373.1]
  LU631_11190 [UIA89664.1]
GH32
  LU631_22135 [UIA87377.1]
GH37
  LU631_12485 (TreA) [UIA89855.1]
  LU631_03420 (fragment) [UIA88475.1]
  LU631_03680 (fragment) [UIA88510.1]
  LU631_03425 (fragment) [UIA88476.1]
GH73
  LU631_16390 (FlgJ) [UIA86522.1]
GH102
  LU631_20065 (MltA) [UIA87058.1]
GH103
  LU631_11525 [UIA89720.1]
  LU631_10830 (MltB) [UIA89604.1]
GH105
  LU631_01090 [UIA88101.1]
GH108
  LU631_12775 [UIA89904.1]
  LU631_07615 [UIA89121.1]
GH186
  LU631_16575 [UIA90115.1]
  LU631_18855 [UIA86877.1]
GHnc
  LU631_25875 [UIA90242.1]
  LU631_23860 (fragment) [UIA87665.1]
  LU631_21015 [UIA87212.1]
  LU631_11810 (YceG) [UIA89765.1]
GT2
  LU631_18065 [UIA86763.1]
  LU631_16570 (MdoH) [UIA86549.1]
  LU631_18150 [UIA86777.1]
  LU631_18140 [UIA90141.1]
  LU631_13030 (fragment) [UIA90080.1]
  LU631_01995 [UIA88238.1]
  LU631_02030 [UIA88244.1]
  LU631_09895 (ArnC) [UIA89468.1]
GT2+GT2+GTnc
  LU631_12840 [UIA89917.1]
GT4
  LU631_18135 [UIA86775.1]
  LU631_18120 [UIA86772.1]
  LU631_02005 [UIA88240.1]
  LU631_02020 [UIA88243.1]
GT9
  LU631_02010 (RfaQ) [UIA88241.1]
  LU631_09750 (fragment) [UIA89445.1]
  LU631_02040 (RfaF) [UIA88246.1]
  LU631_02035 (RfaC) [UIA88245.1]
GT19
  LU631_06390 (LpxB) [UIA90014.1]
GT20
  LU631_13045 (OtsA) [UIA89946.1]
  LU631_05390 [UIA88779.1]
GT26
  LU631_25165 (RffM) [UIA87864.1]
GT28
  LU631_22505 (MurG) [UIA87441.1]
GT30
  LU631_02000 (WaaA) [UIA88239.1]
GT51
  LU631_03930 (MrcA) [UIA88550.1]
  LU631_05040 (MtgA) [UIA88725.1]
  LU631_06250 (MrcB) [UIA88910.1]
GT56
  LU631_25175 [UIA87866.1]
GT60
  LU631_01130 [UIA88109.1]
GT83
  LU631_09910 (ArnT) [UIA89471.1]
GT119
  LU631_22510 (FtsW) [UIA87442.1]
  LU631_10015 (MrdB) [UIA89484.1]
GT120
  LU631_25170 (WzyE) [UIA87865.1]
GT121
  LU631_08460 [UIA89254.1]
GT122
  LU631_18145 [UIA86776.1]
GT138
  LU631_18485 [UIA86823.1]
GTnc
  LU631_14120 [UIA86208.1]
PL1
  LU631_25235 [UIA87878.1]
PL4
  LU631_00770 (fragment) [UIA88052.1]
  LU631_20990 [UIA87209.1]
PL42
  LU631_18820 (fragment) [UIA86871.1]
CE9
  LU631_10145 (NagA) [UIA89502.1]
CE11
  LU631_22475 (LpxC) [UIA87435.1]
AA10+CBM73
  LU631_08455 [UIA89253.1]
CBM5
  LU631_03155 [UIA88442.1]
CBM13
  LU631_05755 [UIA88839.1]
CBM50
  LU631_19800 (NlpD) [UIA87011.1]
  LU631_13230 (MepM) [UIA86069.1]
CBM50+CBM50
  LU631_23420 (AmiB) [UIA87596.1]
CBM63
  LU631_00500 [UIA88020.1]